# Lipid metabolism > lipid A biosynthesis

Organism: Triticum aestivum
Source: MapMan bin assignment (PLAZA 5.0)

Lipid metabolism > lipid A biosynthesis > UDP-N-acetylglucosamine O-acyltransferase (LpxA) (3):
- LOC123079143 (probable acyl-[acyl-carrier-protein]--UDP-N-acetylglucosamine O-acyltransferase, mitochondrial)
- LOC123070753 (probable acyl-[acyl-carrier-protein]--UDP-N-acetylglucosamine O-acyltransferase, mitochondrial)
- LOC123062032 (probable acyl-[acyl-carrier-protein]--UDP-N-acetylglucosamine O-acyltransferase, mitochondrial)

Lipid metabolism > lipid A biosynthesis > UDP-3-O-acyl N-acetylglucosamine deacetylase (LpxC) (3):
LOC123085128, LOC123092919, LOC123098197

Lipid metabolism > lipid A biosynthesis > UDP-3-O-(3-hydroxymyristoyl)glucosamine N-acyltransferase (LpxD) (3):
- LOC123104858 (probable UDP-3-O-acylglucosamine N-acyltransferase 2, mitochondrial)
- LOC123113137 (probable UDP-3-O-acylglucosamine N-acyltransferase 2, mitochondrial)
- LOC123122662 (probable UDP-3-O-acylglucosamine N-acyltransferase 2, mitochondrial)

Lipid metabolism > lipid A biosynthesis > lipid-A-disaccharide synthase (LpxB) (3):
- LOC123070798 (probable lipid-A-disaccharide synthase, mitochondrial)
- LOC123079189 (probable lipid-A-disaccharide synthase, mitochondrial)
- LOC123062074 (probable lipid-A-disaccharide synthase, mitochondrial)

Lipid metabolism > lipid A biosynthesis > tetra-acyl-disaccharide kinase (LpxK) (3):
LOC123045162, LOC123052991, LOC123188790

Lipid metabolism > lipid A biosynthesis > 3-deoxy-D-manno-octulosonic acid (Kdo) transferase (KdtA) (3):
LOC123062652, LOC123071473, LOC123079809

Identifier: 5.6
Parent bin: Lipid metabolism
Child terms with annotated genes: Lipid metabolism > lipid A biosynthesis > UDP-N-acetylglucosamine O-acyltransferase (LpxA) (3); Lipid metabolism > lipid A biosynthesis > UDP-3-O-acyl N-acetylglucosamine deacetylase (LpxC) (3); Lipid metabolism > lipid A biosynthesis > UDP-3-O-(3-hydroxymyristoyl)glucosamine N-acyltransferase (LpxD) (3); Lipid metabolism > lipid A biosynthesis > lipid-A-disaccharide synthase (LpxB) (3); Lipid metabolism > lipid A biosynthesis > tetra-acyl-disaccharide kinase (LpxK) (3); Lipid metabolism > lipid A biosynthesis > 3-deoxy-D-manno-octulosonic acid (Kdo) transferase (KdtA) (3)
